Organism: Sus scrofa

Ligands in cell-cell communication lists:
1. NRXN1: listed by ConnectomeDB2025; inferred from the human pair; PMID 26776509

Receptor: LRRTM3